One subsystem of EMBL GEMs Amycolatopsis taiwanensis DSM 45107, a genome-scale metabolic model of Amycolatopsis taiwanensis DSM 45107: 7 reactions and 9 genes.
The model file names no subsystems; reactions are grouped by the subsystem or pathway that their identifiers have in BiGG, VMH, KEGG or MetaCyc, so a group may be only a fragment of its pathway.

reaction | equation | compartment | EC | gene rule | PMID
Isocitrate lyase | Isocitrate => Glyoxylate + Succinate | cytosol | 4.1.3.1 | WP_027946198.1 | -
Malate synthase | Acetyl-CoA + Glyoxylate + H2O => Coenzyme A + H+ + L-Malate | cytosol | 2.3.3.9 | WP_027946199.1 or WP_027946321.1 | -
Malic enzyme (NAD) | L-Malate + Nicotinamide adenine dinucleotide => CO2 + Nicotinamide adenine dinucleotide - reduced + Pyruvate | cytosol | 1.1.1.39 | WP_027942522.1 | -
Malic enzyme (NADP) | L-Malate + Nicotinamide adenine dinucleotide phosphate => CO2 + Nicotinamide adenine dinucleotide phosphate - reduced + Pyruvate | cytosol | 1.1.1.40 | WP_027942522.1 or WP_027944283.1 | -
Inorganic diphosphatase | H2O + Diphosphate => H+ + 2 Phosphate | cytosol | 3.6.1.1 | WP_027942856.1 or WP_027943055.1 or WP_027943063.1 | -
Inorganic triphosphatase | H2O + Inorganic triphosphate => H+ + Phosphate + Diphosphate | cytosol | 3.6.1.25 | WP_027943055.1 | -
Phosphoenolpyruvate carboxykinase | ATP + Oxaloacetate => ADP + CO2 + Phosphoenolpyruvate | cytosol | 4.1.1.49 | WP_027941562.1 | -

Genes: WP_027946198.1, WP_027946199.1, WP_027946321.1, WP_027942522.1, WP_027944283.1, WP_027942856.1, WP_027943055.1, WP_027943063.1, WP_027941562.1

Subsystem: Anaplerotic Reactions